Sulfur relay system - Trichormus variabilis
KEGG pathway ava04122
Organism: Trichormus variabilis (Prokaryotes > Bacteria > Cyanobacteriota > Trichormus)
The steps and any description are KEGG's general ones. This genome's genes are matched to them by orthology.
Class: Genetic Information Processing > Folding, sorting and degradation

Ubiquitin and ubiquitin-like proteins (Ubls) are signalling messengers that control many cellular functions, such as cell proliferation, apoptosis, and DNA repair. It is suggested that Ub-protein modification evolved from prokaryotic sulfurtransfer systems. Molybdenum cofactor (Moco) and thiamin are sulfur-containing cofactors whose biosynthesis includes a key sulfur transfer step that uses unique sulfur carrier proteins, MoaD and ThiS. Ubiquitin, MoaD, and ThiS are all structurally related proteins whose C-termini are activated through adenylation by homologous E1-like enzymes. s2T biosynthesis may share similar chemistry with Moco and thiamin synthesis. In Saccharomyces cerevisiae, Urm1 and Uba4 function as part of a ubl protein conjugation system, though they have sequence homology to bacterial sulfur-transfer enzymes and the ability to function in sulfur transfer.

[Interactions and regulation (reference wiring, genes placed by orthology)]
- Ava_4245 [iscS] group (Ava_4245 [iscS], Ava_4856 [iscS], Ava_3914 [iscS], Ava_B0304 [iscS], Ava_0437 [iscS]) activates Ava_1779 [TST]/Ava_4079 [TST]/Ava_4507 [TST].
- Ava_1302 [moaD]/Ava_4953 [moaD] binds Ava_3938 [moeB]/Ava_0994 [moeZR].
- Ava_1302 [moaD]/Ava_4953 [moaD] activates Ava_4754 [MOCS2B].
- Ava_4245 [iscS] group activates Ava_3938 [moeB]/Ava_0994 [moeZR].

[Genes]
- Ava_4245: Aromatic amino acid beta-eliminating lyase/threonine aldolase [K04487; EC 2.8.1.7]
- Ava_4856: Aromatic amino acid beta-eliminating lyase/threonine aldolase [K04487; EC 2.8.1.7]
- Ava_3914: Aromatic amino acid beta-eliminating lyase/threonine aldolase [K04487; EC 2.8.1.7]
- Ava_B0304: Aminotransferase, class V [K04487; EC 2.8.1.7]
- Ava_0437: Aromatic amino acid beta-eliminating lyase/threonine aldolase [K04487; EC 2.8.1.7]
- Ava_1779: Rhodanese-like protein [K01011; EC 2.8.1.1, 2.8.1.2]
- Ava_4079: thiosulfate sulfurtransferase [K01011; EC 2.8.1.1, 2.8.1.2]
- Ava_4507: Rhodanese-like protein [K01011; EC 2.8.1.1, 2.8.1.2]
- Ava_4065: tRNA (5-methylaminomethyl-2-thiouridylate)-methyltransferase [K00566; EC 2.8.1.13]
- Ava_4754: molybdopterin synthase subunit MoaE [K03635; EC 2.8.1.12]
- Ava_1830: GTP cyclohydrolase subunit MoaA [K03639; EC 4.1.99.22]
- Ava_1302: ThiamineS [K03636]
- Ava_4953: molybdopterin synthase subunit MoaD [K03636]
- Ava_3938: MoeZ/MoeB [K21029; EC 2.7.7.80]
- Ava_0994: Rhodanese-like MoeZ/MoeB [K21147; EC 2.7.7.80, 2.7.7.-, 2.8.1.11, 2.8.1.-]
- Ava_3399: GTP cyclohydrolase subunit MoaC [K03637; EC 4.6.1.17]
- Ava_0592: Molybdopterin binding domain protein [K03638; EC 2.7.7.75]
- Ava_5046: ThiS, thiamine-biosynthesis [K03154]
